L-tyrosine biosynthesis in Halalkalibacter krulwichiae

Class: Amino-acid biosynthesis. Proteins placed by automatic annotation (unreviewed entries).

Sub-pathway: (4-hydroxyphenyl)pyruvate from prephenate (NAD(+) route)
Step 1 of 1: prephenate dehydrogenase (EC 1.3.1.12). Genes: BkAM31D_11050 (A0A1X9MCL3)
  prephenate + NAD(+) = 3-(4-hydroxyphenyl)pyruvate + CO2 + NADH [RHEA:13869]
